DUMP biosynthesis in Oceanospirillum linum

Class: Pyrimidine metabolism. Proteins placed by automatic annotation (unreviewed entries).

Sub-pathway: dUMP from dCTP (dUTP route)
Step 1 of 2: dCTP deaminase (EC 3.5.4.13). Genes: dcd (BTA35_0200740, A0A1T1HE31)
  dCTP + H2O + H(+) = dUTP + NH4(+) [RHEA:22680]
Step 2 of 2: dUTP diphosphatase (EC 3.6.1.23). Genes: dut (BTA35_0214440, A0A1T1H8Y4)
  dUTP + H2O = dUMP + diphosphate + H(+) [RHEA:10248]
